Pathway: Glutathione metabolism - Novosphingobium decolorationis
KEGG pathway ndr00480
Organism: Novosphingobium decolorationis (Prokaryotes > Bacteria > Alphaproteobacteria > Novosphingobium)
The steps and any description are KEGG's general ones. This genome's genes are matched to them by orthology.
Only part of this genome's gene assignments is listed here.
Class: Metabolism > Metabolism of other amino acids

## Glutathione biosynthesis, glutamate => glutathione (module M00118, complete in this genome)
1) L-Glutamate => gamma-L-Glutamyl-L-cysteine. ATP + L-Glutamate + L-Cysteine <=> ADP + Orthophosphate + gamma-L-Glutamyl-L-cysteine (R00894, EC 6.3.2.2). Catalysed by glutamate---cysteine ligase: HT578_11625.
2) gamma-L-Glutamyl-L-cysteine => Glutathione. ATP + gamma-L-Glutamyl-L-cysteine + Glycine <=> ADP + Orthophosphate + Glutathione (R00497, EC 6.3.2.3). Catalysed by glutathione synthase: gshB (HT578_01490).

## Further reactions
- 5-Oxoproline => L-Glutamate. ATP + 5-Oxoproline + 2 H2O <=> ADP + Orthophosphate + L-Glutamate (R00251, EC 3.5.2.9). Catalysed by 5-oxoprolinase (ATP-hydrolysing): HT578_12020.
- NADPH + Glutathione disulfide => NADP+ + Glutathione. 2 Glutathione + NADP+ <=> Glutathione disulfide + NADPH + H+ (R00115, EC 1.8.1.7). Catalysed by glutathione reductase (NADPH): gor (HT578_04360).
- Glutathione => Glutathione disulfide. Hydrogen peroxide + 2 Glutathione <=> Glutathione disulfide + 2 H2O (R00274, EC 1.11.1.9). Catalysed by glutathione peroxidase: HT578_15145, HT578_21030.
- Glutathione => Cys-Gly + L-Glutamate. Glutathione + H2O <=> Cys-Gly + L-Glutamate (R00494, EC 3.4.19.13). Catalysed by gamma-glutamyltranspeptidase / glutathione hydrolase: ggt (HT578_13100).
- Cys-Gly => Glycine + L-Cysteine. Cys-Gly + H2O <=> L-Cysteine + Glycine (R00899, EC 3.4.11.1, 3.4.11.2). Catalysed by leucyl aminopeptidase: HT578_11370, HT578_20060; aminopeptidase N: pepN (HT578_15300).
- Glutathione + L-Amino acid => (5-L-Glutamyl)-L-amino acid + Cys-Gly. Glutathione + L-Amino acid <=> Cys-Gly + (5-L-Glutamyl)-L-amino acid (R01262, EC 2.3.2.2). Catalysed by gamma-glutamyltranspeptidase / glutathione hydrolase: ggt.
- RX + Glutathione => R-S-Glutathione. RX + Glutathione <=> Halide + R-S-Glutathione (R03522, EC 2.5.1.18). Catalysed by glutathione S-transferase: HT578_03530, HT578_04165, HT578_07480, HT578_07490, HT578_07550, HT578_12670, HT578_17500, HT578_18405, HT578_19515, HT578_20595.
- R-S-Glutathione => R-S-Cysteinylglycine + L-Glutamate. R-S-Glutathione + H2O <=> R-S-Cysteinylglycine + L-Glutamate (R03916, EC 2.3.2.2). Catalysed by gamma-glutamyltranspeptidase / glutathione hydrolase: ggt.
- R-S-Cysteinylglycine => S-Substituted L-cysteine + Glycine. R-S-Cysteinylglycine + H2O <=> S-Substituted L-cysteine + Glycine (R04951, EC 3.4.11.1, 3.4.11.2). Catalysed by leucyl aminopeptidase: HT578_11370, HT578_20060; aminopeptidase N: pepN.
- Glutathione => Glutathione disulfide. 2 Glutathione + ROOH <=> Glutathione disulfide + H2O + ROH (R12578, EC 1.11.1.27). Catalysed by glutaredoxin/glutathione-dependent peroxiredoxin: HT578_04215.
- NADP+ => NADPH. Isocitrate + NADP+ <=> 2-Oxoglutarate + CO2 + NADPH + H+ (R00267, EC 1.1.1.42). Catalysed by isocitrate dehydrogenase: HT578_21075.
- NADP+ => NADPH. beta-D-Glucose 6-phosphate + NADP+ <=> D-Glucono-1,5-lactone 6-phosphate + NADPH + H+ (R02736, EC 1.1.1.363, 1.1.1.49). Catalysed by glucose-6-phosphate 1-dehydrogenase: zwf (HT578_18725).
- L-Ornithine => Putrescine. L-Ornithine <=> Putrescine + CO2 (R00670, EC 4.1.1.17). Catalysed by ornithine decarboxylase: HT578_04425.

## Modules complete in this genome
- Glutathione biosynthesis, glutamate => glutathione (M00118)
